L-serine biosynthesis in Zobellia galactanivorans

Class: Amino-acid biosynthesis. Proteins placed by automatic annotation (unreviewed entries).

Sub-pathway: L-serine from 3-phospho-D-glycerate
Step 1 of 3: phosphoglycerate dehydrogenase (EC 1.1.1.95); 2-oxoglutarate reductase (EC 1.1.1.399). Genes: serA1 (zobellia_34, G0LCX5)
  (2R)-3-phosphoglycerate + NAD(+) = 3-phosphooxypyruvate + NADH + H(+) [RHEA:12641]
  (R)-2-hydroxyglutarate + NAD(+) = 2-oxoglutarate + NADH + H(+) [RHEA:49612]
Step 2 of 3: phosphoserine transaminase (EC 2.6.1.52). Genes: serC (zobellia_4116, G0L2X2)
  O-phospho-L-serine + 2-oxoglutarate = 3-phosphooxypyruvate + L-glutamate [RHEA:14329]
  4-(phosphooxy)-L-threonine + 2-oxoglutarate = (R)-3-hydroxy-2-oxo-4-phosphooxybutanoate + L-glutamate [RHEA:16573]
